Organism: Beta vulgaris subsp. vulgaris
Source: MapMan bin assignment (MapMan store resource 534)

Genes assigned to this bin (1):
- bv3_049960_erzq

MapMan bin: Cellular respiration > oxidative phosphorylation > NADH dehydrogenase complex > non-core modules > alpha subcomplex > component NDUFA12/B17.2
Identifier: 2.4.1.4.1.10
Parent bin: Cellular respiration > oxidative phosphorylation > NADH dehydrogenase complex > non-core modules > alpha subcomplex
